Pathway: Butanoate metabolism - Marinagarivorans cellulosilyticus
KEGG pathway marq00650
Organism: Marinagarivorans cellulosilyticus (Prokaryotes > Bacteria > other Gammaproteobacteria > Marinagarivorans)
Genes are placed on KEGG's reference pathway by orthology. The organism may not use every step.
Only part of this genome's gene assignments is listed here.
Class: Metabolism > Carbohydrate metabolism

[Reactions]
* Acetyl-CoA <=> Acetoacetyl-CoA. 2 Acetyl-CoA <=> CoA + Acetoacetyl-CoA (R00238, EC 2.3.1.9). Catalysed by acetyl-CoA C-acetyltransferase: MARGE09_P0661, MARGE09_P0961.
* Succinate semialdehyde => Succinate. Succinate semialdehyde + NAD+ + H2O <=> Succinate + NADH + H+ (R00713, EC 1.2.1.16). Catalysed by succinate-semialdehyde dehydrogenase / glutarate-semialdehyde dehydrogenase: MARGE09_P0124, MARGE09_P1204.
* Succinate semialdehyde => Succinate. Succinate semialdehyde + NADP+ + H2O <=> Succinate + NADPH + H+ (R00714, EC 1.2.1.16, 1.2.1.79). Catalysed by succinate-semialdehyde dehydrogenase / glutarate-semialdehyde dehydrogenase: MARGE09_P0124, MARGE09_P1204.
* Succinate <=> Fumarate. Quinone + Succinate <=> Hydroquinone + Fumarate (R02164, EC 1.3.5.1). Catalysed by succinate dehydrogenase flavoprotein subunit: MARGE09_P2504; succinate dehydrogenase iron-sulfur subunit: MARGE09_P2503; succinate dehydrogenase cytochrome b subunit: MARGE09_P2506; succinate dehydrogenase membrane anchor subunit: MARGE09_P2505.
* Pyruvate => (S)-2-Acetolactate. (S)-2-Acetolactate + CO2 <=> 2 Pyruvate (R00226, EC 2.2.1.6). Catalysed by acetolactate synthase I/II/III large subunit: MARGE09_P1656; acetolactate synthase I/III small subunit: MARGE09_P1657.
* Crotonoyl-CoA => Butanoyl-CoA. Butanoyl-CoA + NAD+ <=> Crotonoyl-CoA + NADH + H+ (R01171, EC 1.3.1.44). Catalysed by enoyl-[acyl-carrier protein] reductase / trans-2-enoyl-CoA reductase (NAD+): MARGE09_P1119.
* Crotonoyl-CoA <=> (S)-3-Hydroxybutanoyl-CoA. (S)-3-Hydroxybutanoyl-CoA <=> Crotonoyl-CoA + H2O (R03026, EC 4.2.1.17). Catalysed by 3-hydroxyacyl-CoA dehydrogenase / enoyl-CoA hydratase / 3-hydroxybutyryl-CoA epimerase / enoyl-CoA isomerase: MARGE09_P2275.
* (S)-3-Hydroxybutanoyl-CoA <=> Acetoacetyl-CoA. (S)-3-Hydroxybutanoyl-CoA + NAD+ <=> Acetoacetyl-CoA + NADH + H+ (R01975, EC 1.1.1.35). Catalysed by 3-hydroxyacyl-CoA dehydrogenase / enoyl-CoA hydratase / 3-hydroxybutyryl-CoA epimerase / enoyl-CoA isomerase: MARGE09_P2275.
* (S)-3-Hydroxybutanoyl-CoA <=> (R)-3-Hydroxybutanoyl-CoA (R03276, EC 5.1.2.3). Catalysed by 3-hydroxyacyl-CoA dehydrogenase / enoyl-CoA hydratase / 3-hydroxybutyryl-CoA epimerase / enoyl-CoA isomerase: MARGE09_P2275.
* Glutaconyl-1-CoA => Crotonoyl-CoA. Glutaconyl-1-CoA <=> Crotonoyl-CoA + CO2 (R03028, EC 1.3.8.6, 7.2.4.5). Catalysed by carboxybiotin decarboxylase: MARGE09_P3405.
